Predicted complex LCK-RFESD
Organism: Homo sapiens
Complex Portal accession: CPX-12781

Components:
- LCK (Tyrosine-protein kinase Lck, UniProt P06239)
- RFESD (Rieske domain-containing protein, UniProt Q8TAC1)

hu.MAP: huMAP3_00171.1
Evidence: machine learning method evidence used in automatic assertion (ECO:0008004)